protein > synthesis > initiation;lipid metabolism > lipid degradation
Chlamydomonas reinhardtii, MapMan bin assignment (MapMan 3, JGI v5.5)

Parent bin: protein > synthesis > initiation;lipid metabolism
Child terms with annotated genes: protein > synthesis > initiation;lipid metabolism > lipid degradation > beta-oxidation (1)

protein > synthesis > initiation;lipid metabolism > lipid degradation > beta-oxidation (1):
- CHLRE_08g376800v5 (uncharacterized protein)
